One subsystem of EMBL GEMs Thermodesulfobium narugense DSM 14796, a genome-scale metabolic model of Thermodesulfobium narugense DSM 14796: 10 reactions and 11 genes.
The model file names no subsystems; reactions are grouped by the subsystem or pathway that their identifiers have in BiGG, VMH, KEGG or MetaCyc, so a group may be only a fragment of its pathway.

reaction | equation | compartment | EC | gene rule | PMID
Quinon:iron(III) oxidoreductase | 2 Fe3+ [extracellular space] + Ubiquinol [cytosol] → 2 Fe2+ [extracellular space] + 2 H+ [extracellular space] + Ubiquinone [cytosol] | several | - | - | -
Flavodoxin : nadp reductase | 2 Flavodoxin reduced + H+ + NADH + 2 NADP+ ⇌ 2 Flavodoxin semi oxidized + NAD+ + 2 NADPH | cytosol | - | - | -
NADH dehydrogenase | 3 H+ [cytosol] + NADH [cytosol] + Ubiquinone [cytosol] → NAD+ [cytosol] + 2 H+ [extracellular space] + Ubiquinol [cytosol] | several | - | WP_013756391.1 or WP_013756393.1 or WP_013756843.1 or WP_013757071.1 | -
Succinate dehydrogenase cytochrome b | FADH2 + Ubiquinone → FAD + Ubiquinol | cytosol | - | WP_013755911.1 | -
Hydrogenase (menaquinone8: 2 protons) | 2 H+ [cytosol] + H2 [cytosol] + Menaquinone 8 [cytosol] → Menaquinol 8 [cytosol] + 2 H+ [extracellular space] | several | - | WP_013755711.1 and WP_013755712.1 | -
Ferredoxin NADH linked hydrogenase | 3 H+ + NADH + Ferredoxin (reduced form 4:2) → 2 H2 + NAD+ + Ferredoxin (oxidized form 4:2) | cytosol | - | WP_013756391.1 and WP_013756393.1 and WP_013756843.1 | -
Ferredoxin NADPH linked hydrogenase | 2 H2 + NADP+ + Ferredoxin (oxidized form 4:2) ⇌ 3 H+ + NADPH + Ferredoxin (reduced form 4:2) | cytosol | - | WP_013756391.1 and WP_013756393.1 and WP_013756843.1 | -
NAD:FAD oxidoreductase | FADH2 + 2 NAD+ + Ferredoxin (reduced form 4:2) ⇌ FAD + 2 NADH + Ferredoxin (oxidized form 4:2) | cytosol | - | WP_013755485.1 and WP_013755486.1 | -
Rubredoxin oxidoreductase | NADH + 2 Rubredoxin oxidized → H+ + NAD+ + 2 Rubredoxin reduced | cytosol | - | WP_013755820.1 and WP_041437925.1 | -
Rubredoxin oxygen reductase | 4 H+ + O2 + 4 Rubredoxin reduced → 2 H2O + 4 Rubredoxin oxidized | cytosol | - | - | -

Subsystem: Energy Metabolism